A KEGG organism pathway
Organism: Candidatus Vallotiella adelgis (Prokaryotes > Bacteria > Betaproteobacteria > Vallotiella)
Derived from the reference map by orthology, which does not show that the pathway is active here.

Reaction sequence 1
(1) Pyruvate => (S)-2-Acetolactate. (S)-2-Acetolactate + CO2 <=> 2 Pyruvate (R00226, EC 2.2.1.6). Catalysed by acetolactate synthase I/II/III large subunit: ilvI (GJV44_00670); acetolactate synthase I/III small subunit: ilvH (GJV44_00669).
(2) (S)-2-Acetolactate <=> 3-Hydroxy-3-methyl-2-oxobutanoic acid (R05071, EC 1.1.1.86). Catalysed by ketol-acid reductoisomerase: ilvC (GJV44_00668).
(3) 3-Hydroxy-3-methyl-2-oxobutanoic acid <=> (R)-2,3-Dihydroxy-3-methylbutanoate. (R)-2,3-Dihydroxy-3-methylbutanoate + NADP+ <=> 3-Hydroxy-3-methyl-2-oxobutanoic acid + NADPH + H+ (R04440, EC 1.1.1.86). Catalysed by ketol-acid reductoisomerase: ilvC.
- Alternative to steps 2-3: (S)-2-Acetolactate => (R)-2,3-Dihydroxy-3-methylbutanoate. (R)-2,3-Dihydroxy-3-methylbutanoate + NADP+ <=> (S)-2-Acetolactate + NADPH + H+ (R04439, EC 1.1.1.86). Catalysed by ketol-acid reductoisomerase: ilvC.
(4) (R)-2,3-Dihydroxy-3-methylbutanoate => 3-Methyl-2-oxobutanoic acid. (R)-2,3-Dihydroxy-3-methylbutanoate <=> 3-Methyl-2-oxobutanoic acid + H2O (R04441, EC 4.2.1.9). Catalysed by dihydroxy-acid dehydratase: ilvD (GJV44_00357).
(5) 3-Methyl-2-oxobutanoic acid => L-Valine. L-Valine + 2-Oxoglutarate <=> 3-Methyl-2-oxobutanoic acid + L-Glutamate (R01214, EC 2.6.1.42). Catalysed by branched-chain amino acid aminotransferase: ilvE (GJV44_00756).
(6) New starting compound: 2-Oxobutanoate => (S)-2-Aceto-2-hydroxybutanoate. Pyruvate + 2-Oxobutanoate <=> (S)-2-Aceto-2-hydroxybutanoate + CO2 (R08648, EC 2.2.1.6). Catalysed by acetolactate synthase I/II/III large subunit: ilvI; acetolactate synthase I/III small subunit: ilvH.
(7) (S)-2-Aceto-2-hydroxybutanoate <=> (R)-3-Hydroxy-3-methyl-2-oxopentanoate (R05069, EC 1.1.1.86). Catalysed by ketol-acid reductoisomerase: ilvC.
(8) (R)-3-Hydroxy-3-methyl-2-oxopentanoate <=> (R)-2,3-Dihydroxy-3-methylpentanoate. (R)-2,3-Dihydroxy-3-methylpentanoate + NADP+ <=> (R)-3-Hydroxy-3-methyl-2-oxopentanoate + NADPH + H+ (R05068, EC 1.1.1.86). Catalysed by ketol-acid reductoisomerase: ilvC.
(9) (R)-2,3-Dihydroxy-3-methylpentanoate => (S)-3-Methyl-2-oxopentanoic acid. (R)-2,3-Dihydroxy-3-methylpentanoate <=> (S)-3-Methyl-2-oxopentanoic acid + H2O (R05070, EC 4.2.1.9). Catalysed by dihydroxy-acid dehydratase: ilvD.
(10) (S)-3-Methyl-2-oxopentanoic acid => L-Isoleucine. L-Isoleucine + 2-Oxoglutarate <=> (S)-3-Methyl-2-oxopentanoic acid + L-Glutamate (R02199, EC 2.6.1.42). Catalysed by branched-chain amino acid aminotransferase: ilvE.

Reaction sequence 2
(1) 3-Methyl-2-oxobutanoic acid + Acetyl-CoA => alpha-Isopropylmalate. alpha-Isopropylmalate + CoA <=> Acetyl-CoA + 3-Methyl-2-oxobutanoic acid + H2O (R01213, EC 2.3.3.13). Catalysed by 2-isopropylmalate synthase: leuA (GJV44_00665).
(2) alpha-Isopropylmalate <=> (2R,3S)-3-Isopropylmalate. alpha-Isopropylmalate <=> 2-Isopropylmaleate + H2O (R03968, EC 4.2.1.33). Catalysed by 3-isopropylmalate/(R)-2-methylmalate dehydratase large subunit: leuC (GJV44_00630); 3-isopropylmalate/(R)-2-methylmalate dehydratase small subunit: leuD (GJV44_00629). Then: (2R,3S)-3-Isopropylmalate <=> 2-Isopropylmaleate + H2O (R04001, EC 4.2.1.33). Catalysed by 3-isopropylmalate/(R)-2-methylmalate dehydratase large subunit: leuC; 3-isopropylmalate/(R)-2-methylmalate dehydratase small subunit: leuD.
(3) (2R,3S)-3-Isopropylmalate => 4-Methyl-2-oxopentanoate. (2R,3S)-3-Isopropylmalate + NAD+ <=> (2S)-2-Isopropyl-3-oxosuccinate + NADH + H+ (R04426, EC 1.1.1.85). Catalysed by 3-isopropylmalate dehydrogenase: leuB (GJV44_00628). Then: 4-Methyl-2-oxopentanoate + CO2 <=> (2S)-2-Isopropyl-3-oxosuccinate (R01652). Non-enzymatic.

Reaction sequence 3 (genes listed for only part of it)
(1) Pyruvate => (R)-2-Methylmalate. Reaction R07399. No gene is listed for this step.
(2) (R)-2-Methylmalate => 2-Methylmaleate. (R)-2-Methylmalate <=> 2-Methylmaleate + H2O (R03896, EC 4.2.1.35). Catalysed by 3-isopropylmalate/(R)-2-methylmalate dehydratase large subunit: leuC; 3-isopropylmalate/(R)-2-methylmalate dehydratase small subunit: leuD.
(3) 2-Methylmaleate => D-erythro-3-Methylmalate. 2-Methylmaleate + H2O <=> D-erythro-3-Methylmalate (R03898, EC 4.2.1.35). Catalysed by 3-isopropylmalate/(R)-2-methylmalate dehydratase large subunit: leuC; 3-isopropylmalate/(R)-2-methylmalate dehydratase small subunit: leuD.
(4) D-erythro-3-Methylmalate => 2-Oxobutanoate. 2-Oxobutanoate + CO2 + NADH + H+ <=> D-erythro-3-Methylmalate + NAD+ (R00994, EC 1.1.1.85). Catalysed by 3-isopropylmalate dehydrogenase: leuB.

Further reactions
- L-Leucine <=> 4-Methyl-2-oxopentanoate. L-Leucine + 2-Oxoglutarate <=> 4-Methyl-2-oxopentanoate + L-Glutamate (R01090, EC 2.6.1.42). Catalysed by branched-chain amino acid aminotransferase: ilvE.

The pathway described above: Valine, leucine and isoleucine biosynthesis - Candidatus Vallotiella adelgis
KEGG pathway vcv00290
Class: Metabolism > Amino acid metabolism

Modules complete in this genome
- Valine/isoleucine biosynthesis, pyruvate => valine / 2-oxobutanoate => isoleucine (M00019)
- Leucine biosynthesis, 2-oxoisovalerate => 2-oxoisocaproate (M00432)
